Organism: Blautia luti. Proteins placed by automatic annotation (unreviewed entries).

Member: molybdopterin molybdotransferase (EC 2.10.1.1). Genes: RSSSTS7063_02603 (A0A564VMD4)
  adenylyl-molybdopterin + molybdate = Mo-molybdopterin + AMP + H(+) [RHEA:35047]
Member: GTP 3',8-cyclase (EC 4.1.99.22). Genes: moaA (RSSSTS7063_00543, A0A564W7F4)
  GTP + AH2 + S-adenosyl-L-methionine = (8S)-3',8-cyclo-7,8-dihydroguanosine 5'-triphosphate + 5'-deoxyadenosine + L-methionine + A + H(+) [RHEA:49576]
Member: cyclic pyranopterin monophosphate synthase (EC 4.6.1.17). Genes: moaC (RSSSTS7063_00544, A0A564W4Z2)
  (8S)-3',8-cyclo-7,8-dihydroguanosine 5'-triphosphate = cyclic pyranopterin phosphate + diphosphate [RHEA:49580]
Other members. Genes: mog (RSSSTS7063_00542, A0A564W7H5)

Pathway: molybdopterin biosynthesis (cofactor biosynthesis) in Blautia luti.
